# Monobactam biosynthesis - Fragilariopsis cylindrus
KEGG pathway fcy00261
Organism: Fragilariopsis cylindrus (Eukaryotes > Protists > Stramenopiles > Diatoms)
Genes are placed on KEGG's reference pathway by orthology. The organism may not use every step.
Class: Metabolism > Biosynthesis of other secondary metabolites

Monobactams are beta-lactam antibiotics containing a monocyclic beta-lactam nucleus, which is structurally different from penicillin and cephalosporin core structures with another fused ring. This diagram shows biosynthesis of nocardicin A, a naturally occurring monobactam, via the pentapeptide formed by condensation of L-4-hydroxyphenylglycine (L-pHPG), L-arginine and L-serine. Other naturally occurring monobactams are also shown but the biosynthetic pathway is not yet fully characterized. Sulfazecin and other 3-aminomonobactamic acid derivatives are derived from serine or threonine, and tabtoxinine-beta-lactam is a phytotoxin. Aztreonam, a synthetic monobactam originally isolated as SQ 26,180 from Chromobacterium violaceum, is the first clinically used monobactam.

## Reactions
- L-Aspartate => 4-Phospho-L-aspartate. ATP + L-Aspartate <=> ADP + 4-Phospho-L-aspartate (R00480, EC 2.7.2.4). Catalysed by aspartate kinase: FRACYDRAFT_148447; bifunctional aspartokinase / homoserine dehydrogenase 1: FRACYDRAFT_273718, FRACYDRAFT_211032.
- Sulfate => Adenylyl sulfate. ATP + Sulfate <=> Diphosphate + Adenylyl sulfate (R00529, EC 2.7.7.4). Catalysed by sulfate adenylyltransferase: FRACYDRAFT_269539; 3'-phosphoadenosine 5'-phosphosulfate synthase: FRACYDRAFT_178126.
- (2S,4S)-4-Hydroxy-2,3,4,5-tetrahydrodipicolinate => 2,3,4,5-Tetrahydrodipicolinate. 2,3,4,5-Tetrahydrodipicolinate + NAD+ + H2O <=> (2S,4S)-4-Hydroxy-2,3,4,5-tetrahydrodipicolinate + NADH + H+ (R04198, EC 1.17.1.8). Catalysed by 4-hydroxy-tetrahydrodipicolinate reductase: FRACYDRAFT_270634.
- (2S,4S)-4-Hydroxy-2,3,4,5-tetrahydrodipicolinate => 2,3,4,5-Tetrahydrodipicolinate. 2,3,4,5-Tetrahydrodipicolinate + NADP+ + H2O <=> (2S,4S)-4-Hydroxy-2,3,4,5-tetrahydrodipicolinate + NADPH + H+ (R04199, EC 1.17.1.8). Catalysed by 4-hydroxy-tetrahydrodipicolinate reductase: FRACYDRAFT_270634.

## Compounds on the reference map, across all species
S-Adenosyl-L-methionine; Pyruvate; L-Aspartate; Sulfate; L-Arginine; L-Serine; L-Tyrosine; L-Threonine; Adenylyl sulfate; L-Aspartate 4-semialdehyde; Isonocardicin A; 3-(4-Hydroxyphenyl)pyruvate; Nocardicin E; Nocardicin A; 4-Phospho-L-aspartate; (S)-4-Hydroxymandelate; 4-Hydroxyphenylglyoxylate; 2,3,4,5-Tetrahydrodipicolinate; N-Acetyl-L-2-amino-6-oxopimelate; L-4-Hydroxyphenylglycine; SQ 26180; Nocardicin C; Isonocardicin C; Nocardicin G; (2S,4S)-4-Hydroxy-2,3,4,5-tetrahydrodipicolinate; C20911; C20912; C20913; C20914; C20915; C20916; Tabtoxin; Tabtoxinine-beta-lactam; Isotabtoxin; Tabtoxinine-delta-lactam; N1-Acetyl-tabtoxinine-beta-lactam; Sulfazecin; MM 42842; 3alpha-Hydroxy-3-aminoacylmonobactamic acid

## Related pathways
- Alanine, aspartate and glutamate metabolism; Glycine, serine and threonine metabolism; Lysine biosynthesis; Phenylalanine, tyrosine and tryptophan biosynthesis
